Organism: Rattus norvegicus (translated from human by orthology)

Regulation collected from pathway and interaction resources:
- Binding partners, no direction known: Cyc1 [HINT, HPRD; PMID 28844695, 2999105]; Lyrm7 [BioGRID, HINT, IntAct; PMID 23168492, 27499296, 28380382, 33961781]

Target: Uqcrfs1
Identifier: P20788
Protein name: Cytochrome b-c1 complex subunit Rieske, mitochondrial